Lipoprotein biosynthesis (signal peptide cleavage) in Mycolicibacterium peregrinum

Class: Protein modification. Proteins placed by automatic annotation (unreviewed entries).

Other members. Genes: lspA (EJD98_11800, A0A1X2BDV3), lspA (EJD98_06660, A0A4Z0HVM9)
